Aromatic Compounds Degradation, B Ketoadipate pathway in Streptomyces atroolivaceus NRRL ISP 5137
Subsystem of EMBL GEMs Streptomyces atroolivaceus NRRL ISP 5137, a genome-scale metabolic model of Streptomyces atroolivaceus NRRL ISP 5137. It holds 8 reactions and 8 genes.
The model file names no subsystems; reactions are grouped by the subsystem or pathway that their identifiers have in BiGG, VMH, KEGG or MetaCyc, so a group may be only a fragment of its pathway.

- 4-Hydroxybenzoate + H+ + NADPH + O2 → H2O + NADP+ + 3,4-Dihydroxybenzoate in the cytosol. 4 hydroxybenzoate NADPHoxygen oxidoreductase  3 hydroxylating (EC 1.14.13.33), encoded by ACWM3M_RS02220.
- O2 + 3,4-Dihydroxybenzoate → 2 H+ + Cis,cis-Butadiene-1,2,4-tricarboxylate in the cytosol. Protocatechuate 3 4 dioxygenase (EC 1.13.11.3), encoded by pcaG and pcaH.
- H+ + Cis,cis-Butadiene-1,2,4-tricarboxylate → 4-Carboxymuconolactone in the cytosol. MUCCY kt (EC 5.5.1.2), encoded by pcaB.
- H+ + 4-Carboxymuconolactone → CO2 + 5-Oxo-4,5-dihydrofuran-2-acetate in the cytosol. 4CMLCL kt (EC 4.1.1.44), no gene assigned.
- H2O + 5-Oxo-4,5-dihydrofuran-2-acetate → H+ + 3-Oxoadipate in the cytosol. 3-oxoadipate enol-lactone hydrolase (EC 3.1.1.24), encoded by WP_033303937.1.
- Succinyl-CoA + 3-Oxoadipate → 3-Oxoadipyl-CoA + Succinate in the cytosol. 3-oxoadipate CoA-transferase (EC 2.8.3.6), no gene assigned.
- 3-Dehydroshikimate → H2O + 3,4-Dihydroxybenzoate in the cytosol. Dehydroshikimate dehydratase (EC 4.2.1.118), encoded by ACWM3M_RS24645.
- H+ + NADH + O2 + Vanillate → Formaldehyde + H2O + NAD+ + 3,4-Dihydroxybenzoate in the cytosol. Vanillateoxygen oxidoreductase  demethylating (EC 1.14.13.82), encoded by ACWM3M_RS03680 and ACWM3M_RS32380.

Genes: ACWM3M_RS02220, ACWM3M_RS24645, pcaB, WP_033303937.1, pcaG, pcaH, ACWM3M_RS03680, ACWM3M_RS32380